Pathway: Homologous recombination - Clostridiales bacterium FE2010
KEGG pathway cbaf03440
Organism: Clostridiales bacterium FE2010 (Prokaryotes > Bacteria > Clostridia > unclassified Eubacteriales)
Genes are placed on KEGG's reference pathway by orthology. The organism may not use every step.
Only part of this genome's gene assignments is listed here.
Class: Genetic Information Processing > Replication and repair

[Genes]
* JS518_04460: polyribonucleotide nucleotidyltransferase [K00962; EC 2.7.7.8]
* ruvC (JS518_11645): crossover junction endodeoxyribonuclease RuvC [K01159; EC 3.1.21.10]
* dnaB (JS518_07160): replicative DNA helicase [K02314; EC 5.6.2.3]
* JS518_05935: DNA primase [K02316; EC 2.7.7.101]
* polA (JS518_12500): DNA polymerase I [K02335; EC 2.7.7.7]
* JS518_07500: DNA polymerase III subunit alpha [K02337; EC 2.7.7.7]
* dnaN (JS518_12485): DNA polymerase III subunit beta [K02338; EC 2.7.7.7]
* holA (JS518_05685): DNA polymerase III subunit delta [K02340; EC 2.7.7.7]
* holB (JS518_05015): DNA polymerase III subunit delta' [K02341; EC 2.7.7.7]
* dnaX (JS518_05220): DNA polymerase III subunit gamma/tau [K02343; EC 2.7.7.7]
* JS518_13235: single-stranded DNA-binding protein [K03111]
* JS518_02965: DNA topoisomerase III [K03169; EC 5.6.2.1]
* ruvA (JS518_11650): Holliday junction branch migration protein RuvA [K03550]
* ruvB (JS518_11655): Holliday junction branch migration DNA helicase RuvB [K03551; EC 5.6.2.4]
* recA (JS518_13130): recombinase RecA [K03553]
* JS518_05135: regulatory protein RecX [K03565]
* JS518_11950: ATP-dependent RecD-like DNA helicase [K03581; EC 3.1.11.5]
* recO (JS518_13150): DNA repair protein RecO [K03584]
* recF (JS518_12480): DNA replication/repair protein RecF [K03629]
* recN (JS518_05145): DNA repair protein RecN [K03631]
* recG (JS518_04905): ATP-dependent DNA helicase RecG [K03655; EC 5.6.2.4]
* JS518_02550: UvrD-helicase domain-containing protein [K03657; EC 5.6.2.4]
* JS518_05330: UvrD-helicase domain-containing protein [K03657; EC 5.6.2.4]
* JS518_10415: PolC-type DNA polymerase III [K03763; EC 2.7.7.7]
* priA (JS518_05440): primosomal protein N' [K04066; EC 5.6.2.4]
* recR (JS518_01695): recombination protein RecR [K06187]
* recJ (JS518_11780): single-stranded-DNA-specific exonuclease RecJ [K07462; EC 3.1.-.-]
* JS518_12475: UvrD-helicase domain-containing protein [K16898; EC 5.6.2.4, 3.1.-.-]
* JS518_01580: PD-(D/E)XK nuclease family protein [K16899; EC 5.6.2.4, 3.1.-.-]
